Ribosome 30S subunit in Chryseotalea WA131a

Genome GCA_025370075.1 (Bacteroidota); 21 of 21 orthologous groups present.

- RpsA, Ribosomal protein S1 (COG0539): KA713_04710 (UXE69031.1, 613 aa)
- RpsB, Ribosomal protein S2 (COG0052): KA713_10585 (UXE64957.1, 254 aa)
- RpsC, Ribosomal protein S3 (COG0092): KA713_12210 (UXE65253.1, 273 aa)
- RpsD, Ribosomal protein S4 or related protein (COG0522): KA713_12110 (UXE65233.1, 201 aa)
- RpsE, Ribosomal protein S5 (COG0098): KA713_12155 (UXE65242.1, 172 aa)
- RpsF, Ribosomal protein S6 (COG0360): KA713_08610 (UXE68615.1, 125 aa)
- RpsG, Ribosomal protein S7 (COG0049): KA713_11020 (UXE65033.1, 156 aa)
- RpsH, Ribosomal protein S8 (COG0096): KA713_12170 (UXE65245.1, 134 aa)
- RpsI, Ribosomal protein S9 (COG0103): KA713_10580 (UXE64956.1, 128 aa)
- RpsJ, Ribosomal protein S10 (COG0051): KA713_11010 (UXE65031.1, 100 aa)
- RpsK, Ribosomal protein S11 (COG0100): KA713_12115 (UXE65234.1, 134 aa)
- RpsL, Ribosomal protein S12 (COG0048): KA713_11025 (UXE65034.1, 141 aa)
- RpsM, Ribosomal protein S13 (COG0099): KA713_12120 (UXE65235.1, 126 aa)
- RpsN, Ribosomal protein S14 (COG0199): KA713_12175 (UXE65246.1, 89 aa)
- RpsO, Ribosomal protein S15P/S13E (COG0184): KA713_05290 (UXE68005.1, 91 aa)
- RpsP, Ribosomal protein S16 (COG0228): KA713_19735 (UXE66640.1, 175 aa)
- RpsQ, Ribosomal protein S17 (COG0186): KA713_12195 (UXE65250.1, 90 aa)
- RpsR, Ribosomal protein S18 (COG0238): KA713_08615 (UXE68616.1, 80 aa)
- RpsS, Ribosomal protein S19 (COG0185): KA713_12220 (UXE65255.1, 92 aa)
- RpsT, Ribosomal protein S20 (COG0268): KA713_02995 (UXE67588.1, 84 aa)
- RpsU, Ribosomal protein S21 (COG0828): KA713_17110 (UXE66155.1, 64 aa)
